IMP biosynthesis via de novo pathway in Methylomusa anaerophila

Class: Purine metabolism. Proteins placed by automatic annotation (unreviewed entries).

Sub-pathway: IMP from 5-formamido-1-(5-phospho-D-ribosyl)imidazole-4-carboxamide
Step 1 of 1: IMP cyclohydrolase (EC 3.5.4.10); phosphoribosylaminoimidazolecarboxamide formyltransferase (EC 2.1.2.3). Genes: purH (MAMMFC1_03033, A0A348AMP2)
  IMP + H2O = 5-formamido-1-(5-phospho-D-ribosyl)imidazole-4-carboxamide [RHEA:18445]
  (6R)-10-formyltetrahydrofolate + 5-amino-1-(5-phospho-beta-D-ribosyl)imidazole-4-carboxamide = 5-formamido-1-(5-phospho-D-ribosyl)imidazole-4-carboxamide + (6S)-5,6,7,8-tetrahydrofolate [RHEA:22192]

Sub-pathway: N(1)-(5-phospho-D-ribosyl)glycinamide from 5-phospho-alpha-D-ribose 1-diphosphate
Step 1 of 2: amidophosphoribosyltransferase (EC 2.4.2.14). Genes: purF (MAMMFC1_03029, A0A348AMN8)
  5-phospho-beta-D-ribosylamine + L-glutamate + diphosphate = 5-phospho-alpha-D-ribose 1-diphosphate + L-glutamine + H2O [RHEA:14905]
Step 2 of 2: phosphoribosylamine--glycine ligase (EC 6.3.4.13). Genes: purD (MAMMFC1_03036, A0A348AMP5)
  5-phospho-beta-D-ribosylamine + glycine + ATP = N(1)-(5-phospho-beta-D-ribosyl)glycinamide + ADP + phosphate + H(+) [RHEA:17453]

Sub-pathway: N(2)-formyl-N(1)-(5-phospho-D-ribosyl)glycinamide from N(1)-(5-phospho-D-ribosyl)glycinamide (10-formyl THF route)
Step 1 of 1: phosphoribosylglycinamide formyltransferase 1 (EC 2.1.2.2). Genes: purN (MAMMFC1_03032, A0A348AMP1)
  N(1)-(5-phospho-beta-D-ribosyl)glycinamide + (6R)-10-formyltetrahydrofolate = N(2)-formyl-N(1)-(5-phospho-beta-D-ribosyl)glycinamide + (6S)-5,6,7,8-tetrahydrofolate + H(+) [RHEA:15053]

Sub-pathway: 5-amino-1-(5-phospho-D-ribosyl)imidazole from N(2)-formyl-N(1)-(5-phospho-D-ribosyl)glycinamide
Step 2 of 2: phosphoribosylformylglycinamidine cyclo-ligase (EC 6.3.3.1). Genes: purM (MAMMFC1_03030, A0A348AMN9)
  2-formamido-N(1)-(5-O-phospho-beta-D-ribosyl)acetamidine + ATP = 5-amino-1-(5-phospho-beta-D-ribosyl)imidazole + ADP + phosphate + H(+) [RHEA:23032]

Sub-pathway: 5-amino-1-(5-phospho-D-ribosyl)imidazole-4-carboxylate from 5-amino-1-(5-phospho-D-ribosyl)imidazole (N5-CAIR route)
Step 2 of 2: 5-(carboxyamino)imidazole ribonucleotide mutase (EC 5.4.99.18). Genes: purE (MAMMFC1_03027, A0A348AMN6)
  5-carboxyamino-1-(5-phospho-D-ribosyl)imidazole + H(+) = 5-amino-1-(5-phospho-D-ribosyl)imidazole-4-carboxylate [RHEA:13193]

Sub-pathway: 5-amino-1-(5-phospho-D-ribosyl)imidazole-4-carboxamide from 5-amino-1-(5-phospho-D-ribosyl)imidazole-4-carboxylate
Step 1 of 2: phosphoribosylaminoimidazolesuccinocarboxamide synthase (EC 6.3.2.6). Genes: purC (MAMMFC1_03028, A0A348AMN7)
  5-amino-1-(5-phospho-D-ribosyl)imidazole-4-carboxylate + L-aspartate + ATP = (2S)-2-[5-amino-1-(5-phospho-beta-D-ribosyl)imidazole-4-carboxamido]succinate + ADP + phosphate + 2 H(+) [RHEA:22628]
Step 2 of 2: adenylosuccinate lyase (EC 4.3.2.2). Genes: purB (MAMMFC1_01278, A0A348AHS6)
  (2S)-2-[5-amino-1-(5-phospho-beta-D-ribosyl)imidazole-4-carboxamido]succinate = 5-amino-1-(5-phospho-beta-D-ribosyl)imidazole-4-carboxamide + fumarate [RHEA:23920]
  N(6)-(1,2-dicarboxyethyl)-AMP = fumarate + AMP [RHEA:16853]
